Organism: Rossellomorea marisflavi. Proteins placed by automatic annotation (unreviewed entries).

Sub-pathway: 7,8-dihydroneopterin triphosphate from GTP
Step 1 of 1: GTP cyclohydrolase I (EC 3.5.4.16). Genes: folE (AF331_03230, A0A0M0GPW2)
  GTP + H2O = 7,8-dihydroneopterin 3'-triphosphate + formate + H(+) [RHEA:17473]

Pathway: 7,8-dihydroneopterin triphosphate biosynthesis (cofactor biosynthesis) in Rossellomorea marisflavi.
